Hydrogen sulfide biosynthesis in Acetobacter okinawensis

Class: Sulfur metabolism. Proteins placed by automatic annotation (unreviewed entries).

Sub-pathway: sulfite from sulfate
Step 1 of 3: sulfate adenylyltransferase (EC 2.7.7.4); adenylyl-sulfate kinase (EC 2.7.1.25). Genes: cysC (HK26_11080, A0A252BWV6)
  sulfate + ATP + H(+) = adenosine 5'-phosphosulfate + diphosphate [RHEA:18133]
  adenosine 5'-phosphosulfate + ATP = 3'-phosphoadenylyl sulfate + ADP + H(+) [RHEA:24152]
